RNA degradation - Chiloscyllium punctatum (brownbanded bambooshark)
KEGG pathway cpun03018
Organism: Chiloscyllium punctatum (brownbanded bambooshark) (Eukaryotes > Animals > other Vertebrates > Cartilaginous fishes)
Projected from a reference pathway through KEGG orthologs, so not all of it need apply to this organism.
Class: Genetic Information Processing > Folding, sorting and degradation

Interactions and regulation (reference wiring, genes placed by orthology)
* Key: -> activation, -| inhibition, => induced expression, =| repressed expression, --- binding, -+- dissociation, ..> indirect effect, -/- lost interaction, ... state change.
* pabpc1b/140453459 [PABPC]/140463212 [PABPC] --- btg4
* pabpc1b/140453459 [PABPC]/140463212 [PABPC] -> cnot8/140477024 [CNOT7_8]

Genes
* pnpt1 (140483054): polyribonucleotide nucleotidyltransferase [K00962; EC 2.7.7.8]
* 140464616: poly(A)-specific ribonuclease [K01148; EC 3.1.13.4]
* eno1a (140486939): enolase 1/2/3 [K01689; EC 4.2.1.11]
* 140492658: enolase 1/2/3 [K01689; EC 4.2.1.11]
* exosc9 (140485740): exosome complex component RRP45 [K03678]
* hspa9 (140492238): molecular chaperone DnaK [K04043]
* hspd1 (140482046): chaperonin GroEL [K04077; EC 5.6.1.7]
* exosc1 (140463351): exosome complex component CSL4 [K07573]
* cnot4b (140458212): CCR4-NOT transcription complex subunit 4 [K10643; EC 2.3.2.27]
* exosc4 (140480907): exosome complex component RRP41 [K11600]
* pan2 (140471233): PAB-dependent poly(A)-specific ribonuclease subunit 2 [K12571; EC 3.1.13.4]
* 140489417: CCR4-NOT transcription complex subunit 3 [K12580]
* 140477024: CCR4-NOT transcription complex subunit 7/8 [K12581]
* cnot8 (140492057): CCR4-NOT transcription complex subunit 7/8 [K12581]
* dcps (140494089): m7GpppX diphosphatase [K12584; EC 3.6.1.59]
* dis3 (140481567): exosome complex exonuclease DIS3/RRP44 [K12585; EC 3.1.13.-]
* exosc8 (140481266): exosome complex component RRP43 [K12586]
* clec3ba (140464852): exosome complex component RRP42 [K12589]
* exosc5 (140454511): exosome complex component RRP46 [K12590]
* exosc10 (140487150): exosome complex exonuclease RRP6 [K12591; EC 3.1.13.-]
* c1d (140483345): exosome complex protein LRP1 [K12592]
* mphosph6 (140496337): M-phase phosphoprotein 6, animal type [K12593]
* zcchc7 (140491445): protein AIR1/2 [K12597]
* mtrex (140477512): ATP-dependent RNA helicase DOB1 [K12598; EC 5.6.2.6]
* skic2 (140455337): antiviral helicase SKI2 [K12599; EC 5.6.2.6]
* skic3 (140484626): superkiller protein 3 [K12600]
* 140458526: WD repeat-containing protein 61 [K12602]
* 140492084: CCR4-NOT transcription complex subunit 6 [K12603; EC 3.1.13.4]
* cnot6l (140492591): CCR4-NOT transcription complex subunit 6 [K12603; EC 3.1.13.4]
* cnot1 (140453155): CCR4-NOT transcription complex subunit 1 [K12604]
* cnot2 (140457912): CCR4-NOT transcription complex subunit 2 [K12605]
* cnot9 (140482485): CCR4-NOT transcription complex subunit 9 [K12606]
* cnot10 (140477314): CCR4-NOT transcription complex subunit 10 [K12607]
* dcp1b (140458134): mRNA-decapping enzyme 1B [K12611; EC 3.-.-.-]
* 140494243: ATP-dependent RNA helicase DDX6/DHH1 [K12614; EC 5.6.2.7]
* edc4 (140453071): enhancer of mRNA-decapping protein 4 [K12616]
* 140468517: DNA topoisomerase 2-associated protein PAT1 [K12617]
* xrn1 (140478688): 5'-3' exoribonuclease 1 [K12618; EC 3.1.13.-]
* xrn2 (140483275): 5'-3' exoribonuclease 2 [K12619; EC 3.1.13.-]
* lsm2 (140455178): U6 snRNA-associated Sm-like protein LSm2 [K12621]
* lsm3 (140483560): U6 snRNA-associated Sm-like protein LSm3 [K12622]
* lsm4 (140494821): U6 snRNA-associated Sm-like protein LSm4 [K12623]
* lsm5 (140477345): U6 snRNA-associated Sm-like protein LSm5 [K12624]
* lsm6 (140476691): U6 snRNA-associated Sm-like protein LSm6 [K12625]
* lsm7 (140494605): U6 snRNA-associated Sm-like protein LSm7 [K12626]
* lsm8 (140457839): U6 snRNA-associated Sm-like protein LSm8 [K12627]
* 140453459: polyadenylate-binding protein [K13126]
* 140463212: polyadenylate-binding protein [K13126]
* pabpc1b (140477209): polyadenylate-binding protein [K13126]
* btg4 (140494264): protein BTG4 [K14443]
* 140472773: U8 snoRNA-decapping enzyme [K16855; EC 3.6.1.62, 3.6.1.64]
* dis3l (140469103): DIS3-like exonuclease 1 [K18681; EC 3.1.13.-]
